Glutathione biosynthesis in Cytospora schulzeri

Class: Sulfur metabolism. Proteins placed by automatic annotation (unreviewed entries).

Sub-pathway: glutathione from L-cysteine and L-glutamate
Step 1 of 2: glutamate--cysteine ligase (EC 6.3.2.2). Genes: VMCG_07647 (A0A423VYX7)
  L-cysteine + L-glutamate + ATP = gamma-L-glutamyl-L-cysteine + ADP + phosphate + H(+) [RHEA:13285]
Step 2 of 2: glutathione synthase (EC 6.3.2.3). Genes: VMCG_07102 (A0A423W506)
  gamma-L-glutamyl-L-cysteine + glycine + ATP = glutathione + ADP + phosphate + H(+) [RHEA:13557]

Not placed at a step:
Other members. Genes: VMCG_07699 (A0A423VYV3)
